Organism: Cristinia sonorae. Proteins placed by automatic annotation (unreviewed entries).

Sub-pathway: AMP from IMP
Step 1 of 2: adenylosuccinate synthase (EC 6.3.4.4). Genes: BXZ70DRAFT_240230 (A0A8K0UN32)
  IMP + L-aspartate + GTP = N(6)-(1,2-dicarboxyethyl)-AMP + GDP + phosphate + 2 H(+) [RHEA:15753]
Step 2 of 2: adenylosuccinate lyase (EC 4.3.2.2). Genes: BXZ70DRAFT_962813 (A0A8K0UEJ3)
  N(6)-(1,2-dicarboxyethyl)-AMP = fumarate + AMP [RHEA:16853]
  (2S)-2-[5-amino-1-(5-phospho-beta-D-ribosyl)imidazole-4-carboxamido]succinate = 5-amino-1-(5-phospho-beta-D-ribosyl)imidazole-4-carboxamide + fumarate [RHEA:23920]

Pathway: AMP biosynthesis via de novo pathway (purine metabolism) in Cristinia sonorae.
